# RNA biosynthesis > RNA polymerase II-dependent transcription > upstream transcription pausing

Organism: Zostera marina
Source: MapMan bin assignment (PLAZA 5.0)

RNA biosynthesis > RNA polymerase II-dependent transcription > upstream transcription pausing > regulatory protein (BDR) (2):
- Zosma04g05010
- Zosma04g08390

Identifier: 15.3.7
Parent bin: RNA biosynthesis > RNA polymerase II-dependent transcription
Child terms with annotated genes: RNA biosynthesis > RNA polymerase II-dependent transcription > upstream transcription pausing > regulatory protein (BDR) (2)
